MapMan bin: Cell division > plastid division > plastidic peptidoglycan system > UDP-N-acetylmuramic acid pentapeptide formation > enzyme MurE
Species: Glycine max
Database: MapMan bin assignment (MapMan store resource 533)
Identifier: 13.5.5.2.3
Parent bin: Cell division > plastid division > plastidic peptidoglycan system > UDP-N-acetylmuramic acid pentapeptide formation

Genes assigned to this bin (2):
- LOC100776022 (UDP-N-acetylmuramoyl-L-alanyl-D-glutamate--2,6-diaminopimelate ligase MurE homolog, chloroplastic)
- LOC100776096 (UDP-N-acetylmuramoyl-L-alanyl-D-glutamate--2,6-diaminopimelate ligase MurE homolog, chloroplastic)
